A KEGG organism pathway
Organism: Candidatus Uabimicrobium helgolandensis (Prokaryotes > Bacteria > Planctomycetota > Uabimicrobium)
The steps and any description are KEGG's general ones. This genome's genes are matched to them by orthology.

Reaction sequence 1:
1) Acetyl-CoA + Oxaloacetate <=> Citrate. Citrate + CoA <=> Acetyl-CoA + H2O + Oxaloacetate (R00351, EC 2.3.3.1). Catalysed by citrate synthase: UABHE_005680.
2) Citrate <=> Isocitrate. Citrate <=> cis-Aconitate + H2O (R01325, EC 4.2.1.3). Catalysed by aconitate hydratase 2 / 2-methylisocitrate dehydratase: UABHE_006181. Then: Isocitrate <=> cis-Aconitate + H2O (R01900, EC 4.2.1.3). Catalysed by aconitate hydratase 2 / 2-methylisocitrate dehydratase: UABHE_006181. Alternatively: Citrate <=> Isocitrate (R01324, EC 4.2.1.3). Catalysed by aconitate hydratase 2 / 2-methylisocitrate dehydratase: UABHE_006181.
3) Isocitrate => 2-Oxoglutarate. Isocitrate + NADP+ <=> Oxalosuccinate + NADPH + H+ (R01899, EC 1.1.1.42). Catalysed by isocitrate dehydrogenase: UABHE_003562. Then: Oxalosuccinate <=> 2-Oxoglutarate + CO2 (R00268, EC 1.1.1.42). Catalysed by isocitrate dehydrogenase: UABHE_003562. Alternatively: Isocitrate + NADP+ <=> 2-Oxoglutarate + CO2 + NADPH + H+ (R00267, EC 1.1.1.42). Catalysed by isocitrate dehydrogenase: UABHE_003562.
4) 2-Oxoglutarate + Enzyme N6-(lipoyl)lysine => [Dihydrolipoyllysine-residue succinyltransferase] S-succinyldihydrolipoyllysine. 2-Oxoglutarate + Thiamin diphosphate <=> 3-Carboxy-1-hydroxypropyl-ThPP + CO2 (R00621, EC 1.2.4.2). Catalysed by 2-oxoglutarate dehydrogenase E1 component: UABHE_000945. Then: 3-Carboxy-1-hydroxypropyl-ThPP + Enzyme N6-(lipoyl)lysine <=> [Dihydrolipoyllysine-residue succinyltransferase] S-succinyldihydrolipoyllysine + Thiamin diphosphate (R03316, EC 1.2.4.2). Catalysed by 2-oxoglutarate dehydrogenase E1 component: UABHE_000945. Alternatively: 2-Oxoglutarate + Enzyme N6-(lipoyl)lysine <=> [Dihydrolipoyllysine-residue succinyltransferase] S-succinyldihydrolipoyllysine + CO2 (R01700, EC 1.2.4.2). Catalysed by 2-oxoglutarate dehydrogenase E1 component: UABHE_000945.
5) [Dihydrolipoyllysine-residue succinyltransferase] S-succinyldihydrolipoyllysine <=> Succinyl-CoA + Enzyme N6-(dihydrolipoyl)lysine. Succinyl-CoA + Enzyme N6-(dihydrolipoyl)lysine <=> CoA + [Dihydrolipoyllysine-residue succinyltransferase] S-succinyldihydrolipoyllysine (R02570, EC 2.3.1.61). Catalysed by 2-oxoglutarate dehydrogenase E2 component (dihydrolipoamide succinyltransferase): odhB (UABHE_005240), UABHE_006701.
6) Enzyme N6-(dihydrolipoyl)lysine <=> Enzyme N6-(lipoyl)lysine. Enzyme N6-(dihydrolipoyl)lysine + NAD+ <=> Enzyme N6-(lipoyl)lysine + NADH + H+ (R07618, EC 1.8.1.4). Catalysed by dihydrolipoyl dehydrogenase: lpdA (UABHE_005043), lpdA (UABHE_005241), lpdA (UABHE_006473).
Alternative to steps 4-5: 2-Oxoglutarate <=> Succinyl-CoA. 2 Reduced ferredoxin + Succinyl-CoA + CO2 + 2 H+ <=> 2 Oxidized ferredoxin + 2-Oxoglutarate + CoA (R01197, EC 1.2.7.11, 1.2.7.3). Catalysed by 2-oxoglutarate/2-oxoacid ferredoxin oxidoreductase subunit alpha: UABHE_005022; 2-oxoglutarate/2-oxoacid ferredoxin oxidoreductase subunit beta: UABHE_005023.
7) Succinyl-CoA <=> Succinate. ATP + Succinate + CoA <=> ADP + Orthophosphate + Succinyl-CoA (R00405, EC 6.2.1.5). Catalysed by succinyl-CoA synthetase alpha subunit: sucD (UABHE_002441); succinyl-CoA synthetase beta subunit: sucC (UABHE_002442).
8) Succinate <=> Fumarate. Quinone + Succinate <=> Hydroquinone + Fumarate (R02164, EC 1.3.5.1). Catalysed by succinate dehydrogenase flavoprotein subunit: UABHE_000116; succinate dehydrogenase iron-sulfur subunit: UABHE_000115; succinate dehydrogenase cytochrome b subunit: UABHE_000117.
9) Fumarate <=> (S)-Malate. (S)-Malate <=> Fumarate + H2O (R01082, EC 4.2.1.2). Catalysed by fumarate hydratase, class II: fumC (UABHE_006577).
10) (S)-Malate <=> Oxaloacetate. (S)-Malate + NAD+ <=> Oxaloacetate + NADH + H+ (R00342, EC 1.1.1.37). Catalysed by malate dehydrogenase: UABHE_002945.

Reaction sequence 2:
1) Pyruvate + Thiamin diphosphate => 2-(alpha-Hydroxyethyl)thiamine diphosphate. Pyruvate + Thiamin diphosphate <=> 2-(alpha-Hydroxyethyl)thiamine diphosphate + CO2 (R00014, EC 1.2.4.1). Catalysed by pyruvate dehydrogenase E1 component subunit alpha: pdhA (UABHE_005040), pdhA (UABHE_006116); pyruvate dehydrogenase E1 component subunit beta: UABHE_005041, UABHE_006117.
2) 2-(alpha-Hydroxyethyl)thiamine diphosphate + Enzyme N6-(lipoyl)lysine <=> [Dihydrolipoyllysine-residue acetyltransferase] S-acetyldihydrolipoyllysine + Thiamin diphosphate (R03270, EC 1.2.4.1). Catalysed by pyruvate dehydrogenase E1 component subunit alpha: pdhA; pyruvate dehydrogenase E1 component subunit beta: UABHE_005041, UABHE_006117.
3) [Dihydrolipoyllysine-residue acetyltransferase] S-acetyldihydrolipoyllysine <=> Acetyl-CoA + Enzyme N6-(dihydrolipoyl)lysine. Acetyl-CoA + Enzyme N6-(dihydrolipoyl)lysine <=> CoA + [Dihydrolipoyllysine-residue acetyltransferase] S-acetyldihydrolipoyllysine (R02569, EC 2.3.1.12). Catalysed by pyruvate dehydrogenase E2 component (dihydrolipoyllysine-residue acetyltransferase): UABHE_005042, UABHE_006118.
Alternative to steps 1-3: Pyruvate => Acetyl-CoA. Pyruvate + CoA + NAD+ <=> Acetyl-CoA + CO2 + NADH + H+ (R00209, EC 1.2.1.104). Catalysed by pyruvate dehydrogenase E1 component subunit alpha: pdhA; pyruvate dehydrogenase E1 component subunit beta: UABHE_005041, UABHE_006117; dihydrolipoyl dehydrogenase: lpdA; pyruvate dehydrogenase E2 component (dihydrolipoyllysine-residue acetyltransferase): UABHE_005042, UABHE_006118. Alternatively: 2 Reduced ferredoxin + Acetyl-CoA + CO2 + 2 H+ <=> 2 Oxidized ferredoxin + Pyruvate + CoA (R01196, EC 1.2.7.11). Catalysed by 2-oxoglutarate/2-oxoacid ferredoxin oxidoreductase subunit alpha: UABHE_005022; 2-oxoglutarate/2-oxoacid ferredoxin oxidoreductase subunit beta: UABHE_005023.
4) Enzyme N6-(dihydrolipoyl)lysine <=> Enzyme N6-(lipoyl)lysine. Reaction R07618 (lpdA), as in step 6 of reaction sequence 1.

Further reactions:
Oxaloacetate => Phosphoenolpyruvate. ATP + Oxaloacetate <=> ADP + Phosphoenolpyruvate + CO2 (R00341, EC 4.1.1.49). Catalysed by phosphoenolpyruvate carboxykinase (ATP): pckA (UABHE_005636).

Name of this pathway: Citrate cycle (TCA cycle) - Candidatus Uabimicrobium helgolandensis
KEGG pathway uhl00020
Class: Metabolism > Carbohydrate metabolism

Modules complete in this genome:
Citrate cycle, first carbon oxidation, oxaloacetate => 2-oxoglutarate (M00010)
Citrate cycle, second carbon oxidation, 2-oxoglutarate => oxaloacetate (M00011)
Citrate cycle (TCA cycle, Krebs cycle) (M00009)
Pyruvate oxidation, pyruvate => acetyl-CoA (M00307)
